AGORA2 Melainabacterium MEL A1: Pyrimidine synthesis
Organism: Melainabacterium MEL A1
17 reactions and 10 genes.
Reactions are grouped by the subsystem they have in other AGORA2 strains.

- ATP + L-glutamine + H2O + UTP → ADP + CTP + L-glutamate + 2 H+ + phosphate in the cytoplasm. CTP Synthase (Glutamine) (EC 6.3.4.2), encoded by 6666666.50238.peg.498.
- H+ + Orotidine 5-phosphate → CO2 + UMP in the cytoplasm. Orotidine-5-Phosphate Decarboxylase (EC 4.1.1.23), encoded by 6666666.50238.peg.1747.
- ATP + Uridine → ADP + H+ + UMP in the cytoplasm. Uridine Kinase (ATP:Uridine) (EC 2.7.1.213, 2.7.1.48), encoded by 6666666.50238.peg.345 or 6666666.50238.peg.576 or 6666666.50238.peg.757.
- Cytidine + dCTP → CMP + dCDP + H+ in the cytoplasm. cytidine kinase (dCTP:Cytidine) (EC 2.7.1.48), encoded by 6666666.50238.peg.757.
- Cytidine + dUTP → CMP + dUDP + H+ in the cytoplasm. cytidine kinase (dUTP:Cytidine) (EC 2.7.1.48), encoded by 6666666.50238.peg.757.
- Cytidine + dATP → CMP + dADP + H+ in the cytoplasm. cytidine kinase (dATP:Cytidine) (EC 2.7.1.48), encoded by 6666666.50238.peg.757.
- Cytidine + dGTP → CMP + dGDP + H+ in the cytoplasm. cytidine kinase (dGTP:Cytidine) (EC 2.7.1.48), encoded by 6666666.50238.peg.757.
- Cytidine + dTTP → CMP + dTDP + H+ in the cytoplasm. cytidine kinase (dTTP:Cytidine) (EC 2.7.1.48), encoded by 6666666.50238.peg.757.
- GTP + Uridine → GDP + H+ + UMP in the cytoplasm. uridine kinase (GTP:Uridine) (EC 2.7.1.48), encoded by 6666666.50238.peg.345 or 6666666.50238.peg.576 or 6666666.50238.peg.757.
- ITP(3-) + Uridine → H+ + IDP(3-) + UMP in the cytoplasm. uridine kinase (ITP:Uridine) (EC 2.7.1.48), encoded by 6666666.50238.peg.345 or 6666666.50238.peg.576 or 6666666.50238.peg.757.
- Uridine + UTP → H+ + UDP + UMP in the cytoplasm. uridine kinase (UTP:Uridine) (EC 2.7.1.48), encoded by 6666666.50238.peg.757.
- dCTP + Uridine → dCDP + H+ + UMP in the cytoplasm. uridine kinase (dCTP:Uridine) (EC 2.7.1.48), encoded by 6666666.50238.peg.757.
- dUTP + Uridine → dUDP + H+ + UMP in the cytoplasm. uridine kinase (dUTP:Uridine) (EC 2.7.1.48), encoded by 6666666.50238.peg.757.
- dATP + Uridine → dADP + H+ + UMP in the cytoplasm. uridine kinase (dATP:Uridine) (EC 2.7.1.48), encoded by 6666666.50238.peg.757.
- dGTP + Uridine → dGDP + H+ + UMP in the cytoplasm. uridine kinase (dGTP:Uridine) (EC 2.7.1.48), encoded by 6666666.50238.peg.757.
- dTTP + Uridine → dTDP + H+ + UMP in the cytoplasm. uridine kinase (dTTP:Uridine) (EC 2.7.1.48), encoded by 6666666.50238.peg.757.
- alpha-D-Ribose 5-phosphate + uracil ⇌ H2O + Pseudouridine 5-phosphate in the cytoplasm. yUMP synthetase (EC 4.2.1.70), encoded by (6666666.50238.peg.890 and 6666666.50238.peg.1503) or unknown genes and 6666666.50238.peg.1659 and unknown genes and (6666666.50238.peg.418 or 6666666.50238.peg.1811)).

Genes: 6666666.50238.peg.498, 6666666.50238.peg.1747, 6666666.50238.peg.345, 6666666.50238.peg.576, 6666666.50238.peg.757, 6666666.50238.peg.890, 6666666.50238.peg.1503, 6666666.50238.peg.1659, 6666666.50238.peg.418, 6666666.50238.peg.1811